1,6-anhydro-N-acetylmuramate degradation in Cohaesibacter marisflavi

Class: Amino-sugar metabolism. Proteins placed by automatic annotation (unreviewed entries).

Member: anhydro-N-acetylmuramic acid kinase (EC 2.7.1.170). Genes: anmK (SAMN04488056_104181, A0A1I5FSD4)
  1,6-anhydro-N-acetyl-beta-muramate + ATP + H2O = N-acetyl-D-muramate 6-phosphate + ADP + H(+) [RHEA:24952]
